Gut microbiome atlas model msp_0640: Nitrogen metabolism
Organism: unclassified Oscillibacter (metagenomic species pangenome msp_0640)
4 reactions.
The model file names no subsystems; reactions are grouped by the subsystem or pathway that their identifiers have in BiGG, VMH, KEGG or MetaCyc, so a group may be only a fragment of its pathway.

- H+ + H2CO3 <=> H2O + CO2 in the cytosol. Carbonic acid hydro-lyase (EC 4.2.1.1), no gene assigned.
- NADH + 2 H+ + Hydroxylamine => H2O + NAD + NH3 in the cytosol. Ammonia:(acceptor) oxidoreductase (EC 1.7.1.10, 1.7.99.1), no gene assigned.
- ADP + Carbamoylphosphate => ATP + H+ + Carbamate in the cytosol. ATP:carbamate phosphotransferase (EC 2.7.2.2), no gene assigned.
- O2 + FMNH2 + Ethylnitronate => H2O + FMN + Acetaldehyde + Nitrite in the cytosol. ethylnitronate:oxygen 2-oxidoreductase (nitrite-forming) (EC 1.13.12.16), no gene assigned.